Lipid IV(A) biosynthesis in Physcomitrium patens

Class: Glycolipid biosynthesis. Proteins placed by automatic annotation (unreviewed entries).

Sub-pathway: lipid IV(A) from (3R)-3-hydroxytetradecanoyl-[acyl-carrier-protein] and UDP-N-acetyl-alpha-D-glucosamine
Step 2 of 6: UDP-3-O-acyl-N-acetylglucosamine deacetylase (EC 3.5.1.108). Genes: LOC112280499 (A0A2K1KSX2)
  a UDP-3-O-[(3R)-3-hydroxyacyl]-N-acetyl-alpha-D-glucosamine + H2O = a UDP-3-O-[(3R)-3-hydroxyacyl]-alpha-D-glucosamine + acetate [RHEA:67816]

Not placed at a step:
Other members. Genes: LOC112296044 (A0A2K1IWT5)
